Pyridoxal 5'-phosphate salvage in Ferrimonas aestuarii

Class: Cofactor metabolism. Proteins placed by automatic annotation (unreviewed entries).

Sub-pathway: pyridoxal 5'-phosphate from pyridoxine 5'-phosphate
Step 1 of 1: pyridoxal 5'-phosphate synthase (EC 1.4.3.5). Genes: pdxH (FCL42_03460, A0A4U1BTS1)
  pyridoxine 5'-phosphate + O2 = pyridoxal 5'-phosphate + H2O2 [RHEA:15149]
  pyridoxamine 5'-phosphate + O2 + H2O = pyridoxal 5'-phosphate + H2O2 + NH4(+) [RHEA:15817]
